Organism: Deinococcus arcticus. Proteins placed by automatic annotation (unreviewed entries).

Sub-pathway: glycine from L-threonine
Step 1 of 2: L-threonine 3-dehydrogenase (EC 1.1.1.103). Genes: tdh (C8263_17400, A0A2T3W3S4)
  L-threonine + NAD(+) = (2S)-2-amino-3-oxobutanoate + NADH + H(+) [RHEA:13161]

Pathway: L-threonine degradation via oxydo-reductase pathway (amino-acid degradation) in Deinococcus arcticus.
